Amino sugar and nucleotide sugar metabolism - Vibrio splendidus
KEGG pathway vsl00520
Organism: Vibrio splendidus (Prokaryotes > Bacteria > other Gammaproteobacteria > Vibrio)
The steps and any description are KEGG's general ones. This genome's genes are matched to them by orthology.
Class: Metabolism > Glycan biosynthesis and metabolism

UDP-MurNAc biosynthesis, Fru-6P => UDP-MurNAc (module M00995, complete in this genome):
1. D-Fructose 6-phosphate => D-Glucosamine 6-phosphate. L-Glutamine + D-Fructose 6-phosphate <=> L-Glutamate + D-Glucosamine 6-phosphate (R00768, EC 2.6.1.16). Catalysed by glutamine---fructose-6-phosphate transaminase (isomerizing): glmS (LTQ54_06740).
2. D-Glucosamine 6-phosphate <=> alpha-D-Glucosamine 1-phosphate. alpha-D-Glucosamine 1-phosphate <=> D-Glucosamine 6-phosphate (R02060, EC 5.4.2.10). Catalysed by phosphoglucosamine mutase: glmM (LTQ54_11740).
3. alpha-D-Glucosamine 1-phosphate => N-Acetyl-alpha-D-glucosamine 1-phosphate. Acetyl-CoA + alpha-D-Glucosamine 1-phosphate <=> CoA + N-Acetyl-alpha-D-glucosamine 1-phosphate (R05332, EC 2.3.1.157). Catalysed by bifunctional UDP-N-acetylglucosamine pyrophosphorylase / glucosamine-1-phosphate N-acetyltransferase: glmU (LTQ54_08710).
4. N-Acetyl-alpha-D-glucosamine 1-phosphate => UDP-N-acetyl-alpha-D-glucosamine. UTP + N-Acetyl-alpha-D-glucosamine 1-phosphate <=> Diphosphate + UDP-N-acetyl-alpha-D-glucosamine (R00416, EC 2.7.7.23). Catalysed by bifunctional UDP-N-acetylglucosamine pyrophosphorylase / glucosamine-1-phosphate N-acetyltransferase: glmU.
5. UDP-N-acetyl-alpha-D-glucosamine => UDP-N-acetyl-3-(1-carboxyvinyl)-D-glucosamine. Phosphoenolpyruvate + UDP-N-acetyl-alpha-D-glucosamine <=> UDP-N-acetyl-3-(1-carboxyvinyl)-D-glucosamine + Orthophosphate (R00660, EC 2.5.1.7). Catalysed by UDP-N-acetylglucosamine 1-carboxyvinyltransferase: murA (LTQ54_10680).
6. UDP-N-acetyl-3-(1-carboxyvinyl)-D-glucosamine => UDP-N-acetylmuramate. UDP-N-acetylmuramate + NAD+ <=> UDP-N-acetyl-3-(1-carboxyvinyl)-D-glucosamine + NADH + H+ (R03191, EC 1.3.1.98). Catalysed by UDP-N-acetylmuramate dehydrogenase: murB (LTQ54_09555). Alternatively: UDP-N-acetylmuramate + NADP+ <=> UDP-N-acetyl-3-(1-carboxyvinyl)-D-glucosamine + NADPH + H+ (R03192, EC 1.3.1.98). Catalysed by UDP-N-acetylmuramate dehydrogenase: murB.

GDP-Man biosynthesis, Fru-6P => GDP-Man (module M01000, complete in this genome):
1. D-Fructose 6-phosphate <=> D-Mannose 6-phosphate. D-Mannose 6-phosphate <=> D-Fructose 6-phosphate (R00772, EC 5.3.1.8). Catalysed by mannose-6-phosphate isomerase: manA (LTQ54_17400), manA (LTQ54_18045), manA (LTQ54_20165).
2. D-Mannose 6-phosphate <=> D-Mannose 1-phosphate (R01818, EC 5.4.2.8). Catalysed by phosphomannomutase: LTQ54_22625, LTQ54_22695.
3. D-Mannose 1-phosphate <=> GDP-mannose. GTP + D-Mannose 1-phosphate <=> Diphosphate + GDP-mannose (R00885, EC 2.7.7.13). Catalysed by mannose-1-phosphate guanylyltransferase: LTQ54_22620.

UDP-Gal biosynthesis, Gal => UDP-Gal (module M00554, complete in this genome):
1. alpha-D-Galactose => alpha-D-Galactose 1-phosphate. ATP + alpha-D-Galactose <=> ADP + alpha-D-Galactose 1-phosphate (R01092, EC 2.7.1.6). Catalysed by galactokinase: galK (LTQ54_12155).
2. alpha-D-Galactose 1-phosphate <=> UDP-alpha-D-galactose. UDP-glucose + alpha-D-Galactose 1-phosphate <=> D-Glucose 1-phosphate + UDP-alpha-D-galactose (R00955, EC 2.7.7.12). Catalysed by UDPglucose--hexose-1-phosphate uridylyltransferase: LTQ54_12150.

UDP-GlcA/GalA biosynthesis, UDP-Glc => UDP-GlcA => UDP-GalA (module M00999, complete in this genome):
1. UDP-glucose => UDP-glucuronate. UDP-glucose + H2O + 2 NAD+ <=> UDP-glucuronate + 2 NADH + 2 H+ (R00286, EC 1.1.1.22). Catalysed by UDPglucose 6-dehydrogenase: LTQ54_07635, LTQ54_07795.
2. UDP-glucuronate <=> UDP-D-galacturonate (R01385, EC 5.1.3.6). Catalysed by UDP-glucuronate 4-epimerase: LTQ54_07630.

UDP-Glc biosynthesis, Glc => UDP-Glc (module M00549, partly present):
1. alpha-D-Glucose => alpha-D-Glucose 6-phosphate. Reaction R01786 or R02189. No gene is listed for this step.
2. alpha-D-Glucose 6-phosphate <=> D-Glucose 1-phosphate. D-Glucose 1-phosphate <=> alpha-D-Glucose 6-phosphate (R00959, EC 5.4.2.2). Catalysed by phosphoglucomutase: pgm (LTQ54_13035).
3. D-Glucose 1-phosphate <=> UDP-glucose. UTP + D-Glucose 1-phosphate <=> Diphosphate + UDP-glucose (R00289, EC 2.7.7.9). Catalysed by UTP--glucose-1-phosphate uridylyltransferase: galU (LTQ54_07105).

Further reactions:
1,6-Anhydro-N-acetyl-beta-muramate => N-Acetylmuramic acid 6-phosphate. ATP + 1,6-Anhydro-N-acetyl-beta-muramate + H2O <=> ADP + N-Acetylmuramic acid 6-phosphate (R12755, EC 2.7.1.170). Catalysed by anhydro-N-acetylmuramic acid kinase: LTQ54_06085.
N-Acetyl-D-glucosamine => N-Acetyl-D-glucosamine 6-phosphate. ATP + N-Acetyl-D-glucosamine <=> ADP + N-Acetyl-D-glucosamine 6-phosphate (R01201, EC 2.7.1.59). Catalysed by N-acetylglucosamine kinase: nagK (LTQ54_00540).
UDP-glucose <=> UDP-alpha-D-galactose (R00291, EC 5.1.3.2). Catalysed by UDP-glucose 4-epimerase: galE (LTQ54_12145), galE (LTQ54_20815).
D-Glucosamine 6-phosphate => D-Fructose 6-phosphate. D-Glucosamine 6-phosphate + H2O <=> D-Fructose 6-phosphate + Ammonia (R00765, EC 3.5.99.6). Catalysed by glucosamine-6-phosphate deaminase: LTQ54_17240.
Chitin => N-Acetyl-D-glucosamine. Chitin + H2O <=> N-Acetyl-D-glucosamine + Chitin (R01206, EC 3.2.1.14). Catalysed by chitinase: LTQ54_01275, LTQ54_17345, LTQ54_20350, LTQ54_20355.
N-Acetyl-D-glucosamine 6-phosphate => D-Glucosamine 6-phosphate. N-Acetyl-D-glucosamine 6-phosphate + H2O <=> D-Glucosamine 6-phosphate + Acetate (R02059, EC 3.5.1.25). Catalysed by N-acetylglucosamine-6-phosphate deacetylase: nagA (LTQ54_12990).
N-Acetyl-D-glucosamine => N-Acetyl-D-glucosamine 6-phosphate. Protein N(pi)-phospho-L-histidine + N-Acetyl-D-glucosamine <=> Protein histidine + N-Acetyl-D-glucosamine 6-phosphate (R05199, EC 2.7.1.193). Catalysed by sugar PTS system EIIA component: crr (LTQ54_12825); N-acetylglucosamine PTS system EIICBA or EIICB component: nagE (LTQ54_12995).
D-Glucosamine => D-Glucosamine 6-phosphate. ATP + D-Glucosamine <=> ADP + D-Glucosamine 6-phosphate (R01961, EC 2.7.1.8). Catalysed by glucosamine kinase: LTQ54_11620.
Chitin => Chitobiose. Chitin + H2O <=> Chitobiose + Chitin (R02334, EC 3.2.1.14). Catalysed by chitinase: LTQ54_01275, LTQ54_17345, LTQ54_20350, LTQ54_20355.
Chitobiose => N-Acetyl-D-glucosamine. Chitobiose + H2O <=> 2 N-Acetyl-D-glucosamine (R00022, EC 3.2.1.52). Catalysed by beta-N-acetylhexosaminidase: nagZ (LTQ54_06080); hexosaminidase: LTQ54_04960, LTQ54_11615, LTQ54_16545.
Chitobiose => N-Acetyl-D-glucosamine + N-Acetyl-alpha-D-glucosamine 1-phosphate. Chitobiose + Orthophosphate <=> N-Acetyl-D-glucosamine + N-Acetyl-alpha-D-glucosamine 1-phosphate (R09942, EC 2.4.1.280). Catalysed by N,N'-diacetylchitobiose phosphorylase: LTQ54_11610.
N-Acetylmuramic acid 6-phosphate <=> N-Acetyl-D-glucosamine 6-phosphate. (R)-Lactate + N-Acetyl-D-glucosamine 6-phosphate <=> N-Acetylmuramic acid 6-phosphate + H2O (R08555, EC 4.2.1.126). Catalysed by N-acetylmuramic acid 6-phosphate etherase: murQ (LTQ54_06090).
N-Acetylmuramate => N-Acetylmuramic acid 6-phosphate. N-Acetylmuramate + Protein N(pi)-phospho-L-histidine <=> N-Acetylmuramic acid 6-phosphate + Protein histidine (R08559, EC 2.7.1.192). Catalysed by sugar PTS system EIIA component: crr.
alpha-D-Glucose 6-phosphate <=> beta-D-Fructose 6-phosphate (R02740, EC 5.3.1.9). Catalysed by glucose-6-phosphate isomerase: pgi (LTQ54_07290).
alpha-D-Glucose 6-phosphate <=> D-Fructose 6-phosphate (R13199, EC 5.3.1.9). Catalysed by glucose-6-phosphate isomerase: pgi.
D-Glucose 1-phosphate <=> ADP-glucose. ATP + D-Glucose 1-phosphate <=> Diphosphate + ADP-glucose (R00948, EC 2.7.7.27). Catalysed by glucose-1-phosphate adenylyltransferase: glgC (LTQ54_14185), glgC (LTQ54_18275).
D-Glucose 1-phosphate => dTDP-glucose. dTTP + D-Glucose 1-phosphate <=> Diphosphate + dTDP-glucose (R02328, EC 2.7.7.24). Catalysed by glucose-1-phosphate thymidylyltransferase: rfbA (LTQ54_07695).
D-Fructose => D-Fructose 6-phosphate. ATP + D-Fructose <=> ADP + D-Fructose 6-phosphate (R00760, EC 2.7.1.4). Catalysed by fructokinase: LTQ54_17935.
D-Glucose => alpha-D-Glucose 6-phosphate. Protein N(pi)-phospho-L-histidine + D-Glucose <=> Protein histidine + alpha-D-Glucose 6-phosphate (R02738, EC 2.7.1.199). Catalysed by sugar PTS system EIIA component: crr; glucose PTS system EIICB or EIICBA component: ptsG (LTQ54_13920).

Modules complete in this genome:
UDP-Gal biosynthesis, Gal => UDP-Gal (M00554)
UDP-GlcNAc biosynthesis, prokaryotes, Fru-6P => UDP-GlcNAc (M00909)
UDP-MurNAc biosynthesis, Fru-6P => UDP-MurNAc (M00995)
UDP-GlcA/GalA biosynthesis, UDP-Glc => UDP-GlcA => UDP-GalA (M00999)
GDP-Man biosynthesis, Fru-6P => GDP-Man (M01000)
